Organism: Solanum tuberosum
Source: MapMan bin assignment (Mercator4 v7, UniTato)

Genes assigned to this bin (2):
- Soltu.DM.05G010060
- Soltu.DM.03G025630

MapMan bin: 7 > 12 > 1 > 1 > 2 > 2
Identifier: 7.12.1.1.2.2
Parent bin: Coenzyme metabolism > iron-sulfur cluster assembly machinery > plastidial SUF system > assembly phase > SUF-SE sulfur transfer complex
